NAD(+) biosynthesis in Meridianimarinicoccus roseus

Class: Cofactor biosynthesis. Proteins placed by automatic annotation (unreviewed entries).

Sub-pathway: iminoaspartate from L-aspartate (dehydrogenase route)
Step 1 of 1: aspartate dehydrogenase (EC 1.4.1.21). Genes: nadX (DKT77_04580, A0A2V2LE24)
  L-aspartate + NADP(+) + H2O = oxaloacetate + NH4(+) + NADPH + H(+) [RHEA:11784]
  L-aspartate + NAD(+) + H2O = oxaloacetate + NH4(+) + NADH + H(+) [RHEA:11788]

Sub-pathway: nicotinate D-ribonucleotide from nicotinate
Step 1 of 1: nicotinate phosphoribosyltransferase (EC 6.3.4.21). Genes: pncB (DKT77_10105, A0A2V2LHC7)
  5-phospho-alpha-D-ribose 1-diphosphate + nicotinate + ATP + H2O = nicotinate beta-D-ribonucleotide + ADP + phosphate + diphosphate [RHEA:36163]

Sub-pathway: deamido-NAD(+) from nicotinate D-ribonucleotide
Step 1 of 1: nicotinate-nucleotide adenylyltransferase (EC 2.7.7.18). Genes: nadD (DKT77_07400, A0A2V2LI93)
  nicotinate beta-D-ribonucleotide + ATP + H(+) = deamido-NAD(+) + diphosphate [RHEA:22860]

Sub-pathway: NAD(+) from deamido-NAD(+) (L-Gln route)
Step 1 of 1: NAD(+) synthase (glutamine-hydrolyzing) (EC 6.3.5.1). Genes: nadE (DKT77_16390, A0A2V2L8Y9)
  deamido-NAD(+) + L-glutamine + ATP + H2O = L-glutamate + AMP + diphosphate + NAD(+) + H(+) [RHEA:24384]

Sub-pathway: quinolinate from L-kynurenine
Step 2 of 3: kynureninase (EC 3.7.1.3). Genes: kynU (DKT77_00685, A0A2V2LNC1)
  L-kynurenine + H2O = anthranilate + L-alanine + H(+) [RHEA:16813]
  3-hydroxy-L-kynurenine + H2O = 3-hydroxyanthranilate + L-alanine + H(+) [RHEA:25143]
